Organism: Spirosoma linguale DSM 74. Proteins placed by automatic annotation (unreviewed entries).

Other members. Genes: Slin_6317 (D2QTZ4)

Pathway: L-phenylalanine degradation (amino-acid degradation) in Spirosoma linguale DSM 74.
